Glutathione metabolism in Flagellimonas chongwuensis

Class: Sulfur metabolism. Proteins placed by automatic annotation (unreviewed entries).

Member: glutathione gamma-glutamate hydrolase (EC 3.4.19.13); gamma-glutamyltransferase (EC 2.3.2.2). Genes: ggt (GUA46_08105, A0A850NAQ2)
  an S-substituted glutathione + H2O = an S-substituted L-cysteinylglycine + L-glutamate [RHEA:59468]
  an N-terminal (5-L-glutamyl)-[peptide] + an alpha-amino acid = 5-L-glutamyl amino acid + an N-terminal L-alpha-aminoacyl-[peptide] [RHEA:23904]
  glutathione + H2O = L-cysteinylglycine + L-glutamate [RHEA:28807]
